One subsystem of EMBL GEMs Sporocytophaga myxococcoides DSM 11118, a genome-scale metabolic model of Sporocytophaga myxococcoides DSM 11118: 15 reactions and 11 genes.
The model file names no subsystems; reactions are grouped by the subsystem or pathway that their identifiers have in BiGG, VMH, KEGG or MetaCyc, so a group may be only a fragment of its pathway.

1. Cadmium (+2) transport in via permease (no H+)
   Cadmium [periplasm] -> Cadmium [cytosol]

2. Chloride transport out via proton antiport (2:1) (periplasm)
   H+ [cytosol] + 2 Chloride [periplasm] -> 2 Chloride [cytosol] + H+ [periplasm]

3. Copper transport in via permease (no H+)
   Cu2+ [periplasm] -> Cu2+ [cytosol]

4. Iron (II) transport via ABC system (periplasm)
   ATP [cytosol] + H2O [cytosol] + Fe2+ [periplasm] -> ADP [cytosol] + Fe2+ [cytosol] + H+ [cytosol] + Phosphate [cytosol]
   Genes: WP_028980696.1

5. Fe-enterobactin transport via ABC system (periplasm), EC 3.6.3.34
   ATP [cytosol] + H2O [cytosol] + Fe-enterobactin [periplasm] -> ADP [cytosol] + Fe-enterobactin [cytosol] + H+ [cytosol] + Phosphate [cytosol]

6. Fe-enterobactin reduction (Fe(III)-unloading)
   FADH2 + 2 Fe-enterobactin -> 2 Enterochelin + FAD + 2 Fe2+ + 2 H+  (cytosol)

7. Enterochelin transport (secretion periplasm)
   Enterochelin [periplasm] + H+ [periplasm] -> H+ [cytosol] + Enterochelin [extracellular space]
   Genes: WP_081670977.1

8. Magnesium (Mg+2) ABC transporter (ubtake, periplasm), EC 3.6.3.2
   ATP [cytosol] + H2O [cytosol] + Magnesium [periplasm] -> ADP [cytosol] + H+ [cytosol] + Magnesium [cytosol] + Phosphate [cytosol]
   Genes: WP_028979978.1 or WP_028981779.1 or WP_051313179.1

9. Sodium proton antiporter (H:NA is 2) (periplasm)
   Sodium [cytosol] + 2 H+ [periplasm] -> 2 H+ [cytosol] + Sodium [periplasm]
   Genes: WP_037573550.1

10. Sodium transport out via proton antiport (cytoplasm to periplasm)
   Sodium [cytosol] + H+ [periplasm] -> H+ [cytosol] + Sodium [periplasm]
   Genes: WP_028981279.1 or WP_028981329.1 or WP_037574665.1

11. Ammonia reversible transport (periplasm)
   Ammonium [periplasm] <-> Ammonium [cytosol]
   Genes: none (spontaneous)

12. Sulfate transport in via proton symport (periplasm to cytoplasm)
   H+ [periplasm] + Sulfate [periplasm] -> H+ [cytosol] + Sulfate [cytosol]

13. Zinc transport in via permease (no H+)
   Zinc [periplasm] -> Zinc [cytosol]

14. Potassium transport in via proton symport (periplasm)
   H+ [periplasm] + Potassium [periplasm] -> H+ [cytosol] + Potassium [cytosol]
   Genes: WP_028978919.1

15. Potassium transport out via proton antiport (periplasm)
   Potassium [cytosol] + H+ [periplasm] -> H+ [cytosol] + Potassium [periplasm]
   Genes: WP_028978441.1 or WP_028981279.1

Genes: WP_028980696.1, WP_081670977.1, WP_028978919.1, WP_028978441.1, WP_028981279.1, WP_028979978.1, WP_028981779.1, WP_051313179.1, WP_037573550.1, WP_028981329.1, WP_037574665.1

Subsystem: Inorganic Ion Transport and Metabolism